Organism: Prasinoderma coloniale
Source: MapMan bin assignment (PLAZA 5.0)

Genes assigned to this bin (1):
- PRCOL_00005280

MapMan bin: Lipid metabolism > fatty acid biosynthesis > fatty acid desaturation > delta-9 stearoyl-ACP desaturase
Identifier: 5.1.7.2
Parent bin: Lipid metabolism > fatty acid biosynthesis > fatty acid desaturation
